UMP biosynthesis via de novo pathway in Heliorestis convoluta

Class: Pyrimidine metabolism. Proteins placed by automatic annotation (unreviewed entries).

Sub-pathway: (S)-dihydroorotate from bicarbonate
Step 1 of 3: carbamoyl-phosphate synthase (glutamine-hydrolyzing) (EC 6.3.5.5); glutaminase (EC 3.5.1.2). Genes: carA (FTV88_1865, A0A5Q2N284), carA (FTV88_3064, A0A5Q2N5H3)
  hydrogencarbonate + L-glutamine + 2 ATP + H2O = carbamoyl phosphate + L-glutamate + 2 ADP + phosphate + 2 H(+) [RHEA:18633]
  L-glutamine + H2O = L-glutamate + NH4(+) [RHEA:15889]
Step 1 of 3: carbamoyl-phosphate synthase (glutamine-hydrolyzing) (EC 6.3.5.5); carbamoyl-phosphate synthase (ammonia) (EC 6.3.4.16). Genes: carB (FTV88_1866, A0A5Q2MYH3), carB (FTV88_3063, A0A5Q2N2A9)
  hydrogencarbonate + L-glutamine + 2 ATP + H2O = carbamoyl phosphate + L-glutamate + 2 ADP + phosphate + 2 H(+) [RHEA:18633]
  hydrogencarbonate + NH4(+) + 2 ATP = carbamoyl phosphate + 2 ADP + phosphate + 2 H(+) [RHEA:18029]
Step 2 of 3: aspartate carbamoyltransferase (EC 2.1.3.2). Genes: pyrB (FTV88_1863, A0A5Q2N0V0)
  carbamoyl phosphate + L-aspartate = N-carbamoyl-L-aspartate + phosphate + H(+) [RHEA:20013]
Step 3 of 3: dihydroorotase (EC 3.5.2.3). Genes: pyrC (FTV88_1864, A0A5Q2N3T2)
  (S)-dihydroorotate + H2O = N-carbamoyl-L-aspartate + H(+) [RHEA:24296]

Sub-pathway: orotate from (S)-dihydroorotate (NAD(+) route)
Step 1 of 1: dihydroorotate dehydrogenase (NAD(+)) (EC 1.3.1.14). Genes: pyrD (FTV88_1868, A0A5Q2N300)
  (S)-dihydroorotate + NAD(+) = orotate + NADH + H(+) [RHEA:13513]
  (S)-dihydroorotate + A = orotate + AH2 [RHEA:18073]

Sub-pathway: UMP from orotate
Step 1 of 2: orotate phosphoribosyltransferase (EC 2.4.2.10). Genes: pyrE (FTV88_0422, A0A5Q2MXJ7)
  orotidine 5'-phosphate + diphosphate = orotate + 5-phospho-alpha-D-ribose 1-diphosphate [RHEA:10380]
Step 2 of 2: orotidine-5'-phosphate decarboxylase (EC 4.1.1.23). Genes: pyrF (FTV88_0423, A0A5Q2N057)
  orotidine 5'-phosphate + H(+) = UMP + CO2 [RHEA:11596]

Not placed at a step:
Other members. Genes: pyrK (FTV88_1867, A0A5Q2N5X1)
